Organism: Homo sapiens

Components:
ATP8 (ATP synthase F(0) complex subunit 8, UniProt P03928)
ATP5ME (ATP synthase F(0) complex subunit e, mitochondrial, UniProt P56385)
TAS2R41 (Taste receptor type 2 member 41, UniProt P59536)
PTH2 (Tuberoinfundibular peptide of 39 residues, UniProt Q96A98)
PIGM (GPI alpha-1,4-mannosyltransferase I, catalytic subunit, UniProt Q9H3S5)

hu.MAP: huMAP3_07895.1
Evidence: machine learning method evidence used in automatic assertion (ECO:0008004)

Complex: Predicted complex ATP5ME-ATP8-PIGM-PTH2 and others
Complex Portal accession: CPX-23852